Malonyl-CoA biosynthesis in Exilibacterium tricleocarpae

Class: Lipid metabolism. Proteins placed by automatic annotation (unreviewed entries).

Sub-pathway: malonyl-CoA from acetyl-CoA
Step 1 of 1: biotin carboxylase (EC 6.3.4.14). Genes: accC (FKG94_18930, A0A545T3F3)
  N(6)-biotinyl-L-lysyl-[protein] + hydrogencarbonate + ATP = N(6)-carboxybiotinyl-L-lysyl-[protein] + ADP + phosphate + H(+) [RHEA:13501]
Step 1 of 1: acetyl-CoA carboxytransferase (EC 2.1.3.15). Genes: accD (FKG94_25335, A0A545SS08), accA (FKG94_01705, A0A545U9Z5)
  N(6)-carboxybiotinyl-L-lysyl-[protein] + acetyl-CoA = N(6)-biotinyl-L-lysyl-[protein] + malonyl-CoA [RHEA:54728]
